Ketogenesis and ketolysis
Organism: Pan troglodytes. WikiPathways WP4742.
This pathway was inferred from Homo sapiens pathway WP4742.gpml (WP4742_r140506) with a 88.0% conversion rate.
Classified as: ketone bodies degradation pathway; glial cell; hepatocyte; neuron; ketone bodies metabolic pathway

This pathway depicts several metabolic pathways involved in ketogenic diet treatment.
In hepatocytes in the liver, fatty acids (FAs) are normally transformed into acetyl-CoA, which can then enters the TCA (Krebs) cycle for energy production. 
However, when FA levels are to high for the TCA cycle to be utilized completely, acetyl-CoA is used in ketogenesis and ketolysis.
These processes are a complex process of transporter proteins and several other (mitochondrial) pathways (Masino and Rho, fig 1).

Interactions:
- Ketogenic Diet leads to Fatty acids (FA)
- Fatty acids (FA) -- SLC25A20 [extracellular region]
- Fatty acids (FA) -- FA [capillary]
- SLC25A20 [extracellular region] leads to Acetyl-CoA [extracellular region] (promoted by [FAO] [extracellular region])
- Acetyl-CoA [extracellular region] is converted to ACA [extracellular region] (promoted by [Ketogenesis] [extracellular region])
- Acetyl-CoA [extracellular region] leads to [TCA (Krebs)cycle] [nucleus]
- ACA [extracellular region] is converted to acetone [extracellular region] + CO₂ [extracellular region]
- ACA [extracellular region] -- ACA [capillary]
- ACA [extracellular region] is converted to BHB [extracellular region]
- acetone [extracellular region] leads to acetone [capillary]
- acetone [capillary] leads to acetone [neuron]
- ACA [capillary] leads to [MRC] [inner mitochondrial membrane] (also taking part, side not shown in the drawing: BHB [capillary], BHB [glial cell]; catalysed by SLC16A1)
- [MRC] [inner mitochondrial membrane] leads to BHB [inner mitochondrial membrane] + ACA [inner mitochondrial membrane]
- BHB [inner mitochondrial membrane] is converted to ACA [inner mitochondrial membrane] (catalysed by BDH1 [inner mitochondrial membrane])
- ACA [inner mitochondrial membrane] is converted to Acetoacetyl -CoA [inner mitochondrial membrane] (catalysed by OXCT1 [inner mitochondrial membrane])
- Acetoacetyl -CoA [inner mitochondrial membrane] is converted to Acetyl-CoA [inner mitochondrial membrane] (catalysed by ACAT1 [inner mitochondrial membrane])
- Acetyl-CoA [inner mitochondrial membrane] leads to [TCA (Krebs) cycle] [inner mitochondrial membrane]
- [TCA (Krebs) cycle] [inner mitochondrial membrane] leads to ATP [inner mitochondrial membrane]
- BHB [extracellular region] is converted to ACA [extracellular region]
- BHB [extracellular region] -- BHB [capillary]
- [TCA (Krebs)cycle] [nucleus] leads to Oxaloacetate [nucleus]
- Oxaloacetate [nucleus] is converted to glucose [hepatocyte] (promoted by [Gluconeogenesis] [extracellular region])
- glucose [hepatocyte] -- glucose [capillary]
- glucose [capillary] -- glucose [blood brain barrier (bbb)] (catalysed by SLC2A1)
- glucose [blood brain barrier (bbb)] -- glucose [glial cell]
- glucose [blood brain barrier (bbb)] leads to [Glycolysis] [neuron]
- [Glycolysis] [neuron] leads to pyruvate [neuron]
- pyruvate [neuron] -- pyruvate [inner mitochondrial membrane]
- pyruvate [inner mitochondrial membrane] is converted to Acetyl-CoA [inner mitochondrial membrane]
- pyruvate [inner mitochondrial membrane] -- pyruvate [neuron]
- FA [capillary] -- FA [neuron] (catalysed by ? [blood brain barrier (bbb)])
- FA [neuron] -- UCP2 [inner mitochondrial membrane] (catalysed by CPT2 [neuron])
- UCP2 [inner mitochondrial membrane] stimulates ATP [inner mitochondrial membrane]
- UCP2 [inner mitochondrial membrane] -- Acetyl-CoA [inner mitochondrial membrane]

Genes and proteins (8): CPT2, OXCT1, SLC25A20, BDH1, SLC16A1, UCP2, SLC2A1, ACAT1

Metabolites: ATP (CHEBI:15422), Fatty acids (FA) (Wikidata Q61476), BHB (CHEBI:37054), acetone (CHEBI:15347), ACA (CHEBI:15344), Acetyl-CoA (CHEBI:15351), glucose (CHEBI:17234), Acetoacetyl -CoA (CHEBI:15345), pyruvate (CHEBI:15361), CO₂ (CHEBI:16526), Oxaloacetate (CHEBI:30744), FA (Wikidata Q61476)

Linked pathways: Mitochondrial LC-Fatty Acid Beta-Oxidation; FAO; MRC; TCA (Krebs)cycle; Gluconeogenesis; Glycolysis; Ketogenesis; TCA (Krebs) cycle
Diagram labels: Mitochondrion; Inner mitochondrial membrane; Outer mitochondrial membrane; Capillary; Hepatocyte; Neuron; Blood Brain Barrier (BBB); Glial Cell
Notes on components:
- CPT2: CPT1 (mitochondrial isoform) aka carnitine palmitoyl transferase
- [MRC]: MRC aka mitochondrial respiratory complex
- OXCT1: AKA succinyl-CoA-3-oxaloacid CoA transferase (SCOT)
- SLC25A20: CAT aka carnitine translocase
- BDH1: AKA 3-hydroxybutyrate dehydrogenase
- BHB: BHB aka β-hydroxybutyrate
- ACA: ACA aka Acetoacetate
- SLC16A1: Gene: SLC16A1
- UCP2: Mitochondrial transporter proteins which creates proton leaks across the inner mitochondrial membrane, allowing uncoupling oxidative phosphorylation from ATP synthesis. As a result, energy is dissipated in the form of heat. Source [https://www.uniprot.org/uniprot/P55851]
- ACAT1: mitochondrial acetoacetyl-CoA thiolase
Literature for components:
- [FAO]: PMID 29882869
- BHB: PMID 28826372
- SLC2A1: PMID 8839927
References:
- Newman JC et al. (2017) β-Hydroxybutyrate: A Signaling Metabolite. Annu Rev Nutr. PMID 28826372
- Sharpe AJ et al. (2018) Mitochondrial Fatty Acid Oxidation Disorders Associated with Short-Chain Enoyl-CoA Hydratase (ECHS1) Deficiency. Cells. PMID 29882869
- Noebels JL et al. (2012) Jasper's Basic Mechanisms of the Epilepsies [Internet]. 4th edition. https://www.ncbi.nlm.nih.gov/books/NBK98219/figure/masino.f1/; National Center for Biotechnology Information (US). ISBN 9780199746545
- Olson AL et al. (1996) Structure, function, and regulation of the mammalian facilitative glucose transporter gene family. Annu Rev Nutr. PMID 8839927